N-acetylmuramate degradation in Duganella vulcania

Class: Amino-sugar metabolism. Proteins placed by automatic annotation (unreviewed entries).

Member: N-acetylmuramic acid 6-phosphate etherase (EC 4.2.1.126). Genes: murQ (GTP81_12665, A0A845HGW8), murQ (GTP81_08820, A0A845HHI6)
  N-acetyl-D-muramate 6-phosphate + H2O = N-acetyl-D-glucosamine 6-phosphate + (R)-lactate [RHEA:26410]
